Pathway: Peroxisome - Skermanella rosea
KEGG pathway sroe04146
Organism: Skermanella rosea (Prokaryotes > Bacteria > Alphaproteobacteria > Skermanella)
The steps and any description are KEGG's general ones. This genome's genes are matched to them by orthology.
Class: Cellular Processes > Transport and catabolism

Genes:
- JL101_002320: NADP-dependent isocitrate dehydrogenase [K00031; EC 1.1.1.42]
- JL101_023880: aminotransferase class V-fold PLP-dependent enzyme [K00830; EC 2.6.1.44, 2.6.1.45, 2.6.1.51]
- JL101_011260: malonyl-CoA decarboxylase [K01578; EC 4.1.1.9]
- JL101_000470: hydroxymethylglutaryl-CoA lyase [K01640; EC 4.1.3.4]
- JL101_032020: hydroxymethylglutaryl-CoA lyase [K01640; EC 4.1.3.4]
- JL101_032050: hydroxymethylglutaryl-CoA lyase [K01640; EC 4.1.3.4]
- JL101_018480: CoA transferase [K01796; EC 5.1.99.4]
- JL101_002690: long-chain fatty acid--CoA ligase [K01897; EC 6.2.1.3]
- JL101_003285: long-chain fatty acid--CoA ligase [K01897; EC 6.2.1.3]
- JL101_005545: long-chain fatty acid--CoA ligase [K01897; EC 6.2.1.3]
- nudC (JL101_023740): NAD+ diphosphatase [K03426; EC 3.6.1.22]
- JL101_024315: catalase [K03781; EC 1.11.1.6]
- JL101_021305: superoxide dismutase family protein [K04565; EC 1.15.1.1]
